Organism: Malus domestica
Source: MapMan bin assignment (PLAZA 5.0)

Genes assigned to this bin (2):
- MD03G1112800
- MD11G1132000

MapMan bin: RNA biosynthesis > RNA polymerase II-dependent transcription > transcription initiation > TFIIh basal transcription factor complex > core module > component SSL1
Identifier: 15.3.3.5.1.2
Parent bin: RNA biosynthesis > RNA polymerase II-dependent transcription > transcription initiation > TFIIh basal transcription factor complex > core module
